Organism: Oryza brachyantha
Source: MapMan bin assignment (PLAZA 5.0)

Genes assigned to this bin (3):
- LOC102717694 (putative ion channel POLLUX-like 2)
- OB01G47410
- OB03G47700

MapMan bin: Solute transport > channels > VIC superfamily > cation channel (DMI1)
Identifier: 24.3.2.5
Parent bin: Solute transport > channels > VIC superfamily
